Organism: Trifolium pratense
Source: MapMan bin assignment (PLAZA 5.0)

Genes assigned to this bin (3):
- TPR.G25337
- TPR.G25338
- TPR.G38454

MapMan bin: Cell cycle organisation > mitosis and meiosis > sister chromatid separation > cohesin regulator complex > meiotic-specific Kleisin-type component SYN1
Identifier: 13.3.4.1.4
Parent bin: Cell cycle organisation > mitosis and meiosis > sister chromatid separation > cohesin regulator complex
